Organism: Clostridium fallax. Proteins placed by automatic annotation (unreviewed entries).

Sub-pathway: chorismate from D-erythrose 4-phosphate and phosphoenolpyruvate
Step 3 of 7: 3-dehydroquinate dehydratase (EC 4.2.1.10). Genes: aroQ (SAMN05443638_1562, A0A1M4ZM79)
  3-dehydroquinate = 3-dehydroshikimate + H2O [RHEA:21096]
Step 5 of 7: shikimate kinase (EC 2.7.1.71). Genes: aroK (SAMN05443638_1563, A0A1M4ZKY7)
  shikimate + ATP = 3-phosphoshikimate + ADP + H(+) [RHEA:13121]
Step 6 of 7: 3-phosphoshikimate 1-carboxyvinyltransferase (EC 2.5.1.19). Genes: aroA (SAMN05443638_1436, A0A1M4ZE51)
  3-phosphoshikimate + phosphoenolpyruvate = 5-O-(1-carboxyvinyl)-3-phosphoshikimate + phosphate [RHEA:21256]
Step 7 of 7: chorismate synthase (EC 4.2.3.5). Genes: aroC (SAMN05443638_11457, A0A1M4WWL8)
  5-O-(1-carboxyvinyl)-3-phosphoshikimate = chorismate + phosphate [RHEA:21020]

Pathway: chorismate biosynthesis (metabolic intermediate biosynthesis) in Clostridium fallax.
